Cell wall organisation > hemicellulose > arabinogalactan > biosynthesis > beta-1,3-galactosyltransferase
Dioscorea dumetorum, MapMan bin assignment (PLAZA 5.0)

Identifier: 21.2.5.1.1
Parent bin: Cell wall organisation > hemicellulose > arabinogalactan > biosynthesis

Genes assigned to this bin (17):
DDU106G0002, DDU108G0010, DDU113G0007, DDU116G0004, DDU261G0022, DDU272G0206, DDU331G0011, DDU509G0175, DDU512G0212, DDU521G0137, DDU556G1302, DDU635G0011, DDU637G0018, DDU693G0265, DDU701G0008, DDU819G0005, DDU879G0449
